# Histidine metabolism - Monosiga brevicollis
KEGG pathway mbr00340
Organism: Monosiga brevicollis (Eukaryotes > Protists > other Opisthokonta > Choanoflagellates)
The steps and any description are KEGG's general ones. This genome's genes are matched to them by orthology.
Class: Metabolism > Amino acid metabolism

Histidine biosynthesis, PRPP => histidine (module M00026, complete in this genome):
(1) 5-Phospho-alpha-D-ribose 1-diphosphate <=> 1-(5-Phospho-D-ribosyl)-ATP. 1-(5-Phospho-D-ribosyl)-ATP + Diphosphate <=> ATP + 5-Phospho-alpha-D-ribose 1-diphosphate (R01071, EC 2.4.2.17). Catalysed by ATP phosphoribosyltransferase: MONBRDRAFT_33165.
(2) 1-(5-Phospho-D-ribosyl)-ATP => Phosphoribosyl-AMP. 1-(5-Phospho-D-ribosyl)-ATP + H2O <=> Phosphoribosyl-AMP + Diphosphate (R04035, EC 3.6.1.31). Catalysed by phosphoribosyl-ATP pyrophosphohydrolase / phosphoribosyl-AMP cyclohydrolase / histidinol dehydrogenase: MONBRDRAFT_29130.
(3) Phosphoribosyl-AMP => 5-(5-Phospho-D-ribosylaminoformimino)-1-(5-phosphoribosyl)-imidazole-4-carboxamide. Phosphoribosyl-AMP + H2O <=> 5-(5-Phospho-D-ribosylaminoformimino)-1-(5-phosphoribosyl)-imidazole-4-carboxamide (R04037, EC 3.5.4.19). Catalysed by phosphoribosyl-ATP pyrophosphohydrolase / phosphoribosyl-AMP cyclohydrolase / histidinol dehydrogenase: MONBRDRAFT_29130.
(4) 5-(5-Phospho-D-ribosylaminoformimino)-1-(5-phosphoribosyl)-imidazole-4-carboxamide <=> N-(5'-Phospho-D-1'-ribulosylformimino)-5-amino-1-(5''-phospho-D-ribosyl)-4-imidazolecarboxamide (R04640, EC 5.3.1.16). Catalysed by phosphoribosylformimino-5-aminoimidazole carboxamide ribotide isomerase: MONBRDRAFT_21369.
(5) N-(5'-Phospho-D-1'-ribulosylformimino)-5-amino-1-(5''-phospho-D-ribosyl)-4-imidazolecarboxamide => D-erythro-1-(Imidazol-4-yl)glycerol 3-phosphate. N-(5'-Phospho-D-1'-ribulosylformimino)-5-amino-1-(5''-phospho-D-ribosyl)-4-imidazolecarboxamide + L-Glutamine <=> D-erythro-1-(Imidazol-4-yl)glycerol 3-phosphate + 1-(5'-Phosphoribosyl)-5-amino-4-imidazolecarboxamide + L-Glutamate (R04558, EC 4.3.2.10). Catalysed by imidazole glycerol-phosphate synthase: MONBRDRAFT_16620.
(6) D-erythro-1-(Imidazol-4-yl)glycerol 3-phosphate => 3-(Imidazol-4-yl)-2-oxopropyl phosphate. D-erythro-1-(Imidazol-4-yl)glycerol 3-phosphate <=> 3-(Imidazol-4-yl)-2-oxopropyl phosphate + H2O (R03457, EC 4.2.1.19). Catalysed by imidazoleglycerol-phosphate dehydratase: MONBRDRAFT_2754.
(7) 3-(Imidazol-4-yl)-2-oxopropyl phosphate <=> L-Histidinol phosphate. L-Histidinol phosphate + 2-Oxoglutarate <=> 3-(Imidazol-4-yl)-2-oxopropyl phosphate + L-Glutamate (R03243, EC 2.6.1.9). Catalysed by histidinol-phosphate aminotransferase: MONBRDRAFT_39309.
(8) L-Histidinol phosphate => L-Histidinol. L-Histidinol phosphate + H2O <=> L-Histidinol + Orthophosphate (R03013, EC 3.1.3.15). Catalysed by histidinol-phosphatase (PHP family): MONBRDRAFT_16917.
(9) L-Histidinol => L-Histidinal. L-Histidinol + NAD+ <=> L-Histidinal + NADH + H+ (R03012, EC 1.1.1.23). Catalysed by phosphoribosyl-ATP pyrophosphohydrolase / phosphoribosyl-AMP cyclohydrolase / histidinol dehydrogenase: MONBRDRAFT_29130.
(10) L-Histidinal => L-Histidine. L-Histidinal + H2O + NAD+ <=> L-Histidine + NADH + H+ (R01163, EC 1.1.1.23). Catalysed by phosphoribosyl-ATP pyrophosphohydrolase / phosphoribosyl-AMP cyclohydrolase / histidinol dehydrogenase: MONBRDRAFT_29130.

Further reactions:
* Imidazole-4-acetaldehyde => Imidazole-4-acetate. Imidazole-4-acetaldehyde + NAD+ + H2O <=> Imidazole-4-acetate + NADH + H+ (R04065, EC 1.2.1.3). Catalysed by aldehyde dehydrogenase (NAD+): MONBRDRAFT_27372; aldehyde dehydrogenase family 7 member A1: MONBRDRAFT_37970.
* Carnosine => L-Histidine. Carnosine + H2O <=> beta-Alanine + L-Histidine (R01166, EC 3.4.13.18). Catalysed by cytosolic nonspecific dipeptidase: MONBRDRAFT_37652.
* N-Methylhistamine => Methylimidazole acetaldehyde. N-Methylhistamine + H2O + Oxygen <=> Methylimidazole acetaldehyde + Ammonia + Hydrogen peroxide (R04674, EC 1.4.3.4). Catalysed by monoamine oxidase: MONBRDRAFT_23499.
* Carnosine => beta-Alanyl-N(pi)-methyl-L-histidine. S-Adenosyl-L-methionine + Carnosine <=> S-Adenosyl-L-homocysteine + beta-Alanyl-N(pi)-methyl-L-histidine (R02144, EC 2.1.1.22). Catalysed by carnosine N-methyltransferase: MONBRDRAFT_14285.

Modules complete in this genome:
* Histidine biosynthesis, PRPP => histidine (M00026)
